Phosphatidylinositol phosphate biosynthesis in Arthrobacter pigmenti

Class: Phospholipid metabolism. Proteins placed by automatic annotation (unreviewed entries).

Member. Genes: BJ994_001306 (A0A846RKM7)
  a CDP-1,2-diacyl-sn-glycerol + 1D-myo-inositol 3-phosphate = a 1,2-diacyl-sn-glycero-3-phospho-(1D-myo-inositol-3-phosphate) + CMP + H(+) [RHEA:60504]
  1,2-di-(9Z-octadecenoyl)-sn-glycero-3-cytidine-5'-diphosphate + 1D-myo-inositol 3-phosphate = 1,2-di-(9Z-octadecenoyl)-sn-glycero-3-phospho-(1D-myo-inositol-3-phosphate) + CMP + H(+) [RHEA:61216]
